CMP-3-deoxy-D-manno-octulosonate biosynthesis in Pseudomonas protegens CHA0

Class: Nucleotide-sugar biosynthesis. Proteins placed by automatic annotation (unreviewed entries).

Sub-pathway: CMP-3-deoxy-D-manno-octulosonate from 3-deoxy-D-manno-octulosonate and CTP
Step 1 of 1: 3-deoxy-manno-octulosonate cytidylyltransferase (EC 2.7.7.38). Genes: kdsB (PFLCHA0_c18170, A0A2C9EJ22)
  3-deoxy-alpha-D-manno-oct-2-ulosonate + CTP = CMP-3-deoxy-beta-D-manno-octulosonate + diphosphate [RHEA:23448]
